CDP-diacylglycerol biosynthesis in Aspergillus minisclerotigenes

Class: Phospholipid metabolism. Proteins placed by automatic annotation (unreviewed entries).

Sub-pathway: CDP-diacylglycerol from sn-glycerol 3-phosphate
Step 3 of 3: phosphatidate cytidylyltransferase (EC 2.7.7.41). Genes: BDV30DRAFT_217585 (A0A5N6ISM5)
  a 1,2-diacyl-sn-glycero-3-phosphate + CTP + H(+) = a CDP-1,2-diacyl-sn-glycerol + diphosphate [RHEA:16229]

Not placed at a step:
Other members. Genes: BDV30DRAFT_201472 (A0A5N6JKD9), BDV30DRAFT_201936 (A0A5N6JL99), BDV30DRAFT_232803 (A0A5N6JLA9)
